One carbon pool by folate - Oculina patagonica
KEGG pathway opg00670
Organism: Oculina patagonica
Genes are placed on KEGG's reference pathway by orthology. The organism may not use every step.
Only part of this genome's gene assignments is listed here.
Class: Metabolism > Metabolism of cofactors and vitamins

Betaine metabolism, animals, betaine => glycine (module M00974, complete in this genome)
Step 1: Betaine => N,N-Dimethylglycine. Betaine + L-Homocysteine <=> N,N-Dimethylglycine + L-Methionine (R02821, EC 2.1.1.5). Catalysed by betaine-homocysteine S-methyltransferase: LOC144631113 (144631113), LOC144631117 (144631117), LOC144659404 (144659404), LOC144661642 (144661642), LOC144661803 (144661803), LOC144661994 (144661994), LOC144662244 (144662244), LOC144662571 (144662571), LOC144663169 (144663169), LOC144663851 (144663851), LOC144663881 (144663881).
Step 2: N,N-Dimethylglycine => Sarcosine. Reaction R01565.
Step 3: Sarcosine => Glycine. Sarcosine + Tetrahydrofolate + Electron-transferring flavoprotein <=> Glycine + 5,10-Methylenetetrahydrofolate + Reduced electron-transferring flavoprotein (R00611, EC 1.5.8.3). Catalysed by sarcosine dehydrogenase: LOC144666314 (144666314).

Methionine degradation (module M00035, partly present)
Step 1: L-Methionine => S-Adenosyl-L-methionine. Orthophosphate + Diphosphate + S-Adenosyl-L-methionine <=> ATP + L-Methionine + H2O (R00177, EC 2.5.1.6). Catalysed by S-adenosylmethionine synthetase: LOC144651123 (144651123), LOC144653241 (144653241).
Step 2: S-Adenosyl-L-methionine => S-Adenosyl-L-homocysteine. Reaction R04858.
Step 3: S-Adenosyl-L-homocysteine => L-Homocysteine. Reaction R00192.
Step 4: L-Serine + L-Homocysteine => L-Cystathionine. L-Serine + L-Homocysteine <=> L-Cystathionine + H2O (R01290, EC 4.2.1.22). Catalysed by cystathionine beta-synthase: LOC144662720 (144662720).

Further reactions
* Tetrahydrofolate <=> 5,10-Methylenetetrahydrofolate. [Protein]-S8-aminomethyldihydrolipoyllysine + Tetrahydrofolate <=> Dihydrolipoylprotein + 5,10-Methylenetetrahydrofolate + Ammonia (R04125, EC 2.1.2.10). Catalysed by glycine cleavage system T protein (aminomethyltransferase): LOC144628512 (144628512).
* 5,10-Methylenetetrahydrofolate => 5-Methyltetrahydrofolate. 5-Methyltetrahydrofolate + NADP+ <=> 5,10-Methylenetetrahydrofolate + NADPH + H+ (R01224, EC 1.5.1.53). Catalysed by methylenetetrahydrofolate reductase (NADPH): LOC144657643 (144657643), LOC144658151 (144658151).
* 5,10-Methenyltetrahydrofolate => Folinic acid. Folinic acid <=> 5,10-Methenyltetrahydrofolate + H2O (R02300, EC 2.1.2.10). Catalysed by glycine cleavage system T protein (aminomethyltransferase): LOC144628512.
* 5,10-Methenyltetrahydrofolate => Tetrahydrofolate. 5'-Phosphoribosylglycinamide + 5,10-Methenyltetrahydrofolate + H2O <=> 5'-Phosphoribosyl-N-formylglycinamide + Tetrahydrofolate (R04326, EC 2.1.2.2). Catalysed by phosphoribosylamine--glycine ligase / phosphoribosylglycinamide formyltransferase / phosphoribosylformylglycinamidine cyclo-ligase: LOC144658556 (144658556).
* 10-Formyltetrahydrofolate => Tetrahydrofolate. 10-Formyltetrahydrofolate + NADP+ + H2O <=> Tetrahydrofolate + CO2 + NADPH + H+ (R00941, EC 1.5.1.6). Catalysed by formyltetrahydrofolate dehydrogenase: LOC144628448 (144628448).
* 10-Formyltetrahydrofolate <=> Tetrahydrofolate. 10-Formyltetrahydrofolate + 5'-Phosphoribosylglycinamide <=> Tetrahydrofolate + 5'-Phosphoribosyl-N-formylglycinamide (R04325, EC 2.1.2.2). Catalysed by phosphoribosylamine--glycine ligase / phosphoribosylglycinamide formyltransferase / phosphoribosylformylglycinamidine cyclo-ligase: LOC144658556.
* L-Homocysteine => L-Methionine. S-Methyl-L-methionine + L-Homocysteine <=> 2 L-Methionine (R11063, EC 2.1.1.10). Catalysed by homocysteine S-methyltransferase: LOC144661974 (144661974).

Other genes on the map
* LOC144653862 (144653862): dihydrolipoyl dehydrogenase [K00382; EC 1.8.1.4]

Modules complete in this genome
* Betaine metabolism, animals, betaine => glycine (M00974)
